PODXL2
Organism: Macaca mulatta

Receptors in cell-cell communication lists:
- SELE: listed by ConnectomeDB2025; inferred from the human pair; PMID 18606703
- SELL (L-selectin): listed by ConnectomeDB2025; inferred from the human pair; PMID 12889478
- SELP: listed by ConnectomeDB2025; inferred from the human pair; PMID 18606703